Organism: Melanocharis versteri. Proteins placed by automatic annotation (unreviewed entries).

Sub-pathway: myo-inositol from D-glucose 6-phosphate
Step 1 of 2: inositol-3-phosphate synthase (EC 5.5.1.4). Genes: Isyna1a (MELVER_R14941, A0A7K7ZEZ1)
  D-glucose 6-phosphate = 1D-myo-inositol 3-phosphate [RHEA:10716]
Step 2 of 2: inositol-phosphate phosphatase (EC 3.1.3.25). Genes: Impa2 (MELVER_R03432, A0A7K7ZMI2)
  a myo-inositol phosphate + H2O = myo-inositol + phosphate [RHEA:24056]

Not placed at a step:
Other members. Genes: Impa1 (MELVER_R11089, A0A7K8A1E5)

Pathway: myo-inositol biosynthesis (polyol metabolism) in Melanocharis versteri.
